7,8-dihydroneopterin triphosphate biosynthesis in Lachancea fermentati

Class: Cofactor biosynthesis. Proteins placed by automatic annotation (unreviewed entries).

Other members. Genes: LAFE_0E14048G (A0A1G4MDT1)
